Tropane, piperidine and pyridine alkaloid biosynthesis in Takifugu rubripes
Subsystem of Path2Models BMID000000141467, a genome-scale metabolic model of Takifugu rubripes. It holds 5 reactions and 7 genes.
The model assigns no subsystems; reactions are grouped by the KEGG pathway of their KEGG reaction, so a group may be only a fragment of its pathway. Arrows are two-way because the pipeline did not curate directions.

reaction | equation | compartment | EC | gene rule | PMID
MNXR32168_i: L-Phenylalanine:2-oxoglutarate aminotransferase | 2-oxoglutarate + L-phenylalanine <=> keto-phenylpyruvate + L-glutamate | intracellular | 2.6.1.1, 2.6.1.24, 2.6.1.42, 2.6.1.5, 2.6.1.57, 2.6.1.58, 2.6.1.60, 2.6.1.7, 2.6.1.9 | tat or LOC101061054 or got1 or LOC101072642 or LOC101072153 | -
MNXR8072_i: L-phenylalanine:pyruvate aminotransferase | pyruvate + L-phenylalanine <=> keto-phenylpyruvate + L-alanine zwitterion | intracellular | 2.6.1.58 | LOC101061054 or got1 or tat or LOC101072153 or LOC101072642 | -
MNXR18091_i: R08414 | L-1-piperideine-6-carboxylate <=> L-pipecolate | intracellular | - | pipox | -
MNXR3833_i: primary-amine oxidase | H(+) + NH4(+) + 1-methylpyrrolinium + hydrogen peroxide <=> H(+) + N-methylputrescinium(2+) + dioxygen | intracellular | 1.4.3.21, 1.4.3.6 | aoc2 | -
MNXR16856_i: primary-amine oxidase | H(+) + H2O + dioxygen + cadaverine <=> H(+) + NH4(+) + hydrogen peroxide + 5-aminopentanal | intracellular | 1.4.3.21 | aoc2 | -

Genes: tat, LOC101061054, got1, LOC101072642, LOC101072153, pipox, aoc2